ABC transporters - Pseudoxanthomonas suwonensis 11-1
KEGG pathway psu02010
Organism: Pseudoxanthomonas suwonensis 11-1 (Prokaryotes > Bacteria > other Gammaproteobacteria > Pseudoxanthomonas)
Projected from a reference pathway through KEGG orthologs, so not all of it need apply to this organism.
Class: Environmental Information Processing > Membrane transport

Interactions and regulation (reference wiring, genes placed by orthology):
* Sulfate/Thiosulfate is linked to the complex of Psesu_2266 [cysA] + Psesu_2267 [cysW] + Psesu_2268 [cysU] (relation type not given).
* Orthophosphate is linked to the complex of Psesu_0932 [pstB] + Psesu_0933 [pstA] + Psesu_0934 [pstC] + Psesu_0935 [pstS]/Psesu_0936 [pstS] (relation type not given).
* Lipopolysaccharide is linked to the complex of Psesu_2454 [wzt] + Psesu_2455 [wzm] (relation type not given).
* Sodium cation is linked to the complex of Psesu_3105 [natA] + Psesu_3106 [natB] (relation type not given).
* Molybdate is linked to the complex of Psesu_0720 [modC] + Psesu_0721 [modB] + Psesu_0722 [modA] (relation type not given).
* Lipoprotein is linked to the complex of Psesu_1313 [lolD]/Psesu_1572 [lolD] + Psesu_1312 [lolC_E_F]/Psesu_1571 [lolC_E_F] (relation type not given).
* Putrescine is linked to the complex of Psesu_2069 [potI] + Psesu_2071 [potG] + Psesu_2072 [potF]/Psesu_2073 [potF] + Psesu_2070 [potH] (relation type not given).
* Lipopolysaccharide is linked to the complex of Psesu_1066 [lptB] + Psesu_2425 [lptG] + Psesu_2426 [lptF] (relation type not given).
* Heme is linked to the complex of Psesu_1272 [ccmA] + Psesu_1271 [ccmB] + Psesu_1270 [ccmC] (relation type not given).
* Maltose/Maltodextrin is linked to Psesu_1293 [msmX] (relation type not given).
* Galactose oligosaccharide/Cyclomaltodextrin/Maltodextrin is linked to Psesu_1293 [msmX] (relation type not given).
* Melibiose/Raffinose/Isomaltotriose is linked to Psesu_1293 [msmX] (relation type not given).
* Mannitol/D-Sorbitol is linked to Psesu_1293 [msmX] (relation type not given).
* D-Methionine is linked to the complex of Psesu_0304 [metN] + Psesu_0305 [metI] + Psesu_0306 [metQ] (relation type not given).
* Sucrose/Maltose/alpha,alpha-Trehalose is linked to Psesu_1293 [msmX] (relation type not given).
* Cellobiose is linked to Psesu_1293 [msmX] (relation type not given).
* alpha-1,5-L-Arabinobiose/alpha-1,5-L-Arabinotriose/alpha-1,5-L-Arabinotetraose is linked to Psesu_1293 [msmX] (relation type not given).
* Chitobiose is linked to Psesu_1293 [msmX] (relation type not given).
* Phospholipid is linked to the complex of Psesu_2438 [mlaF]/Psesu_3053 [mlaF] + Psesu_2437 [mlaE]/Psesu_3054 [mlaE] + Psesu_3056 [mlaC] + Psesu_2439 [mlaD]/Psesu_3055 [mlaD] + Psesu_3057 [mlaB] (relation type not given).
* D-Glucose/D-Mannose is linked to Psesu_1293 [msmX] (relation type not given).
* D-Galactofuranose is linked to the complex of Psesu_0884 [ytfQ] + Psesu_0885 [ytfR] + Psesu_0886 [ytfT]/Psesu_0887 [ytfT] (relation type not given).

Genes:
* Psesu_2269: sulfate ABC transporter, periplasmic sulfate-binding protein [K23163]
* Psesu_2268: sulfate ABC transporter, inner membrane subunit CysT [K02046]
* Psesu_2267: sulfate ABC transporter, inner membrane subunit CysW [K02047]
* Psesu_2266: sulfate ABC transporter, ATPase subunit [K02045; EC 7.3.2.3]
* Psesu_0722: molybdenum ABC transporter, periplasmic molybdate-binding protein [K02020]
* Psesu_0721: molybdate ABC transporter, inner membrane subunit [K02018]
* Psesu_0720: ABC transporter related protein [K02017; EC 7.3.2.5]
* Psesu_2072: extracellular solute-binding protein family 1 [K11073]
* Psesu_2073: extracellular solute-binding protein family 1 [K11073]
* Psesu_2069: binding-protein-dependent transport systems inner membrane component [K11074]
* Psesu_2070: binding-protein-dependent transport systems inner membrane component [K11075]
* Psesu_2071: spermidine/putrescine ABC transporter ATPase subunit [K11076; EC 7.6.2.16]
* Psesu_1293: ABC transporter related protein [K10112; EC 7.5.2.-]
* Psesu_3056: toluene tolerance family protein [K07323]
* Psesu_2439: Mammalian cell entry related domain protein [K02067]
* Psesu_3055: Mammalian cell entry related domain protein [K02067]
* Psesu_2437: protein of unknown function DUF140 [K02066]
* Psesu_3054: protein of unknown function DUF140 [K02066]
* Psesu_3057: hypothetical protein [K07122]
* Psesu_2438: ABC transporter related protein [K02065]
* Psesu_3053: ABC transporter related protein [K02065]
* Psesu_0884: periplasmic binding protein/LacI transcriptional regulator [K23508]
* Psesu_0886: inner-membrane translocator [K23509]
* Psesu_0887: inner-membrane translocator [K23509]
* Psesu_0885: ABC transporter related protein [K10820; EC 7.5.2.9]
* Psesu_0935: phosphate ABC transporter, periplasmic phosphate-binding protein [K02040]
* Psesu_0936: phosphate ABC transporter, periplasmic phosphate-binding protein [K02040]
* Psesu_0934: phosphate ABC transporter, inner membrane subunit PstC [K02037]
* Psesu_0933: phosphate ABC transporter, inner membrane subunit PstA [K02038]
* Psesu_0932: phosphate ABC transporter, ATPase subunit [K02036; EC 7.3.2.1]
* Psesu_0306: NLPA lipoprotein [K02073]
* Psesu_0305: binding-protein-dependent transport systems inner membrane component [K02072]
* Psesu_0304: ABC transporter related protein [K02071]
* Psesu_2455: ABC-2 type transporter [K09690]
* Psesu_2454: ABC transporter related protein [K09691; EC 7.5.2.14]
* Psesu_3106: ABC transporter sodium permease [K09696]
* Psesu_3105: ABC transporter related protein [K09697; EC 7.2.2.4]
* Psesu_1312: lipoprotein releasing system, transmembrane protein, LolC/E family [K09808]
* Psesu_1571: protein of unknown function DUF214 [K09808]
* Psesu_1313: lipoprotein releasing system, ATP-binding protein [K09810; EC 7.6.2.-]
* Psesu_1572: ABC transporter related protein [K09810; EC 7.6.2.-]
* Psesu_1269: heme exporter protein CcmD [K02196]
* Psesu_1270: heme exporter protein CcmC [K02195]
* Psesu_1271: heme exporter protein CcmB [K02194]
* Psesu_1272: heme exporter protein CcmA [K02193; EC 7.6.2.5]
* Psesu_2426: permease YjgP/YjgQ family protein [K07091]
* Psesu_2425: permease YjgP/YjgQ family protein [K11720]
* Psesu_1066: ABC transporter related protein [K06861; EC 7.5.2.5]
* Psesu_2774: protein of unknown function DUF214 [K09811]
* Psesu_2775: cell division ATP-binding protein FtsE [K09812]
* Psesu_1318: lipid A ABC exporter, fused ATPase and inner membrane subunits MsbA [K11085; EC 7.5.2.6]
* Psesu_1940: ABC transporter related protein [K13409]
* Psesu_2809: ABC transporter related protein [K18893]
